Organism: Brachypodium distachyon
Source: MapMan bin assignment (PLAZA 5.0)

Genes assigned to this bin (3):
- LOC100836360 (fructokinase-2)
- LOC100831015 (probable fructokinase-6, chloroplastic)
- LOC100837463 (fructokinase-1)

MapMan bin: Carbohydrate metabolism > sucrose metabolism > degradation > fructose kinase
Identifier: 3.1.4.4
Parent bin: Carbohydrate metabolism > sucrose metabolism > degradation
